EMBL GEMs Tatumella citrea DSM 13699: Purine and Pyrimidine Biosynthesis
Organism: Tatumella citrea DSM 13699
24 reactions and 25 genes.
The model file names no subsystems; reactions are grouped by the subsystem or pathway that their identifiers have in BiGG, VMH, KEGG or MetaCyc, so a group may be only a fragment of its pathway.

1. Phosphoribosylaminoimidazole carboxylase (mutase rxn), EC 5.4.99.18
   5-amino-1-(5-phospho-D-ribosyl)imidazole-4-carboxylate ⇌ 5-phosphoribosyl-5-carboxyaminoimidazole  (cytosol)
   Genes: WP_038018799.1 or WP_087486997.1

2. Aspartate carbamoyltransferase, EC 2.1.3.2
   L-Aspartate + Carbamoyl phosphate → N-Carbamoyl-L-aspartate + H+ + Phosphate  (cytosol)
   Genes: WP_087486943.1 or (WP_087486942.1 and WP_087486943.1)

3. Dihydroorotase, EC 3.5.2.3
   (S)-Dihydroorotate + H2O ⇌ N-Carbamoyl-L-aspartate + H+  (cytosol)
   Genes: WP_087487981.1

4. CTP synthase (glutamine), EC 6.3.4.2
   ATP + L-Glutamine + H2O + UTP → ADP + CTP + L-Glutamate + 2 H+ + Phosphate  (cytosol)
   Genes: WP_087487057.1 or WP_087487537.1

5. Dihydoorotic acid dehydrogenase (quinone8)
   (S)-Dihydroorotate + Ubiquinone-8 → Orotate + Ubiquinol-8  (cytosol)
   Genes: WP_087487900.1

6. Orotate phosphoribosyltransferase, EC 2.4.2.10
   Orotidine 5'-phosphate + Diphosphate ⇌ Orotate + 5-Phospho-alpha-D-ribose 1-diphosphate  (cytosol)
   Genes: WP_087490158.1

7. Glutamine phosphoribosyldiphosphate amidotransferase, EC 2.4.2.14
   L-Glutamine + H2O + 5-Phospho-alpha-D-ribose 1-diphosphate → L-Glutamate + Diphosphate + 5-Phospho-beta-D-ribosylamine  (cytosol)
   Genes: WP_087489097.1

8. Phosphoribosylglycinamide synthase, EC 6.3.4.13
   ATP + Glycine + 5-Phospho-beta-D-ribosylamine ⇌ ADP + N1-(5-Phospho-D-ribosyl)glycinamide + H+ + Phosphate  (cytosol)
   Genes: WP_087489874.1

9. Phosphoribosylglycinamide formyltransferase, EC 2.1.2.2
   10-Formyltetrahydrofolate + N1-(5-Phospho-D-ribosyl)glycinamide ⇌ N2-Formyl-N1-(5-phospho-D-ribosyl)glycinamide + H+ + 5,6,7,8-Tetrahydrofolate  (cytosol)
   Genes: WP_087489243.1

10. Phosphoribosylformylglycinamidine synthase, EC 6.3.5.3
   ATP + N2-Formyl-N1-(5-phospho-D-ribosyl)glycinamide + L-Glutamine + H2O → ADP + 2-(Formamido)-N1-(5-phospho-D-ribosyl)acetamidine + L-Glutamate + H+ + Phosphate  (cytosol)
   Genes: WP_087489304.1

11. Phosphoribosylaminoimidazole synthase, EC 6.3.3.1
   ATP + 2-(Formamido)-N1-(5-phospho-D-ribosyl)acetamidine → ADP + 5-amino-1-(5-phospho-D-ribosyl)imidazole + 2 H+ + Phosphate  (cytosol)
   Genes: WP_087489242.1

12. Phosphoribosylaminoimidazole carboxylase, EC 6.3.4.18
   5-amino-1-(5-phospho-D-ribosyl)imidazole + ATP + Bicarbonate → 5-phosphoribosyl-5-carboxyaminoimidazole + ADP + H+ + Phosphate  (cytosol)
   Genes: WP_087486997.1 or WP_087487679.1

13. Phosphoribosylaminoimidazolecarboxamide formyltransferase, EC 2.1.2.3
   10-Formyltetrahydrofolate + 5-Amino-1-(5-Phospho-D-ribosyl)imidazole-4-carboxamide ⇌ 5-Formamido-1-(5-phospho-D-ribosyl)imidazole-4-carboxamide + 5,6,7,8-Tetrahydrofolate  (cytosol)
   Genes: WP_087489873.1

14. IMP cyclohydrolase, EC 3.5.4.10
   H2O + IMP ⇌ 5-Formamido-1-(5-phospho-D-ribosyl)imidazole-4-carboxamide  (cytosol)
   Genes: WP_087489873.1

15. GAR transformylase-T, EC 2.1.2.-
   ATP + Formate + N1-(5-Phospho-D-ribosyl)glycinamide → ADP + N2-Formyl-N1-(5-phospho-D-ribosyl)glycinamide + H+ + Phosphate  (cytosol)
   Genes: WP_087488557.1

16. Dihydroorotic acid (menaquinone-8)
   (S)-Dihydroorotate + Menaquinone 8 → Menaquinol 8 + Orotate  (cytosol)
   Genes: WP_087487900.1

17. Orotidine-5'-phosphate decarboxylase, EC 4.1.1.23
   H+ + Orotidine 5'-phosphate → CO2 + UMP  (cytosol)
   Genes: WP_087488472.1

18. Phosphoribosylaminoimidazolesuccinocarboxamide synthase, EC 6.3.2.6
   5-amino-1-(5-phospho-D-ribosyl)imidazole-4-carboxylate + L-Aspartate + ATP → (S)-2-[5-Amino-1-(5-phospho-D-ribosyl)imidazole-4-carboxamido]succinate + ADP + H+ + Phosphate  (cytosol)
   Genes: WP_087489233.1

19. Adenylosuccinate lyase, EC 4.3.2.2
   (S)-2-[5-Amino-1-(5-phospho-D-ribosyl)imidazole-4-carboxamido]succinate ⇌ 5-Amino-1-(5-Phospho-D-ribosyl)imidazole-4-carboxamide + Fumarate  (cytosol)
   Genes: WP_087488034.1

20. Adenylsuccinate lyase, EC 4.3.2.2
   N6-(1,2-Dicarboxyethyl)-AMP ⇌ AMP + Fumarate  (cytosol)
   Genes: WP_087488034.1

21. Adenylosuccinate synthase, EC 6.3.4.4
   L-Aspartate + GTP + IMP → N6-(1,2-Dicarboxyethyl)-AMP + GDP + 2 H+ + Phosphate  (cytosol)
   Genes: WP_087489667.1

22. GMP reductase, EC 1.7.1.7
   GMP + 2 H+ + NADPH → IMP + NADP+ + Ammonium  (cytosol)
   Genes: WP_087489499.1

23. IMP dehydrogenase, EC 1.1.1.205
   H2O + IMP + NAD+ → H+ + NADH + Xanthosine 5'-phosphate  (cytosol)
   Genes: WP_087489276.1

24. GMP synthase, EC 6.3.5.2
   ATP + L-Glutamine + H2O + Xanthosine 5'-phosphate → AMP + L-Glutamate + GMP + 2 H+ + Diphosphate  (cytosol)
   Genes: WP_087488321.1 or WP_087489275.1